Transport in Fuerstia marisgermanicae NH11
Subsystem of EMBL GEMs Fuerstia marisgermanicae NH11, a genome-scale metabolic model of Fuerstia marisgermanicae NH11. It holds 44 reactions and 41 genes.
The model file names no subsystems; reactions are grouped by the subsystem or pathway that their identifiers have in BiGG, VMH, KEGG or MetaCyc, so a group may be only a fragment of its pathway.

- H+ [extracellular space] + 2-Phosphoglycolate [extracellular space] <=> 2-Phosphoglycolate [cytosol] + H+ [cytosol]. 2 Phosphoglycolate transport inout via proton symport, no gene assigned.
- L-Aspartate [extracellular space] + H+ [extracellular space] <=> L-Aspartate [cytosol] + H+ [cytosol]. L aspartate reversible transport via proton symport, encoded by WP_077025093.1.
- R R 2 3 Butanediol [cytosol] <=> R R 2 3 Butanediol [extracellular space]. R R  butanediol transport, no gene assigned.
- Calcium [cytosol] + H+ [extracellular space] <=> H+ [cytosol] + Calcium [extracellular space]. Calcium transport inout via proton antiporter, no gene assigned.
- ATP [cytosol] + Cadmium [cytosol] + H2O [cytosol] => ADP [cytosol] + H+ [cytosol] + Phosphate [cytosol] + Cadmium [extracellular space]. Cadmium transport out via ABC system (EC 3.6.3.46), encoded by WP_077024175.1.
- Cadmium [cytosol] + H+ [extracellular space] + Potassium [extracellular space] => H+ [cytosol] + Potassium [cytosol] + Cadmium [extracellular space]. Cadminum transport out via antiport, encoded by WP_077027465.1.
- ATP [cytosol] + H2O [cytosol] + Choline sulfate [extracellular space] => ADP [cytosol] + H+ [cytosol] + Phosphate [cytosol] + Choline sulfate [cytosol]. Choline sulfate transport in via ABC system, no gene assigned.
- Co2+ [cytosol] <=> Co2+ [extracellular space]. Cobalt (Co+2) transport via diffusion (extracellular to cytoplasm), no gene assigned.
- ATP [cytosol] + Cu2+ [cytosol] + H2O [cytosol] => ADP [cytosol] + H+ [cytosol] + Phosphate [cytosol] + Cu2+ [extracellular space]. Copper export via ATPase (EC 3.6.3.4), encoded by WP_077023661.1.
- Cytidine [extracellular space] + H+ [extracellular space] => Cytidine [cytosol] + H+ [cytosol]. Cytidine transport in via proton symport, encoded by WP_077027865.1.
- H+ [extracellular space] + Diacetyl [cytosol] => H+ [cytosol] + Diacetyl [extracellular space]. Diacetyl transport out via proton antiport, no gene assigned.
- D-Alanine [extracellular space] + H+ [extracellular space] <=> D-Alanine [cytosol] + H+ [cytosol]. D-alanine transport via proton symport, encoded by WP_083732555.1.
- Dodecanoate (n-C12:0) [periplasm] + H+ [periplasm] => Dodecanoate (n-C12:0) [cytosol] + H+ [cytosol]. Dodecanoate transport via proton symport, no gene assigned.
- H+ [extracellular space] + D-Serine [extracellular space] <=> H+ [cytosol] + D-Serine [cytosol]. D-serine transport via proton symport, encoded by WP_083732555.1.
- ATP [cytosol] + H2O [cytosol] + Fe2+ [extracellular space] => ADP [cytosol] + Fe2+ [cytosol] + H+ [cytosol] + Phosphate [cytosol]. Iron (II) transport via ABC system, encoded by WP_077025374.1 or WP_077026783.1.
- Phosphoenolpyruvate [cytosol] + D-Fructose [extracellular space] => D-Fructose 1-phosphate [cytosol] + Pyruvate [cytosol]. D-fructose transport via PEP:Pyr PTS, encoded by WP_083732603.1 or (WP_077026681.1 and WP_077026682.1 and WP_077026683.1).
- H+ [extracellular space] + D Galactarate [extracellular space] => H+ [cytosol] + D Galactarate [cytosol]. Galactarate transport in via proton symport, encoded by WP_077024190.1.
- D-Galacturonate [extracellular space] + H+ [extracellular space] <=> D-Galacturonate [cytosol] + H+ [cytosol]. D-galacturonate transport via proton symport, reversible, encoded by WP_077024190.1.
- D-Gluconate [extracellular space] + H+ [extracellular space] <=> D-Gluconate [cytosol] + H+ [cytosol]. D-gluconate transport via proton symport, reversible, encoded by WP_077023971.1 or WP_077027230.1.
- D-Glucuronate [extracellular space] + H+ [extracellular space] <=> D-Glucuronate [cytosol] + H+ [cytosol]. D-glucuronate transport via proton symport, reversible, encoded by WP_077024190.1.
- L-Glutamate [extracellular space] + H+ [extracellular space] <=> L-Glutamate [cytosol] + H+ [cytosol]. L glutamate transport via proton symport  reversible, encoded by WP_077025093.1.
- Glycine betaine [extracellular space] + H+ [extracellular space] <=> Glycine betaine [cytosol] + H+ [cytosol]. Glycine betaine transport via proton symport, reversible, no gene assigned.
- Glycerol [extracellular space] => Glycerol [cytosol]. Glycerol transport via uniport (facilitated diffusion), encoded by WP_099091841.1.
- ATP [cytosol] + H2O [cytosol] + Hexanesulfonate [extracellular space] => ADP [cytosol] + H+ [cytosol] + Phosphate [cytosol] + Hexanesulfonate [cytosol]. Hexanesulfonate transport via ABC system, no gene assigned.
- H+ [extracellular space] + Inosine [extracellular space] => H+ [cytosol] + Inosine [cytosol]. Inosine transport in via proton symport, no gene assigned.
- H+ [extracellular space] + Myo-Inositol [extracellular space] <=> H+ [cytosol] + Myo-Inositol [cytosol]. Inositol transport in via proton symport, no gene assigned.
- Potassium [extracellular space] => Potassium [cytosol]. Potassium transport via uniport (facilitated diffusion), encoded by WP_077027764.1.
- L-Lysine [cytosol] + H+ [extracellular space] => H+ [cytosol] + L-Lysine [extracellular space]. L lysine transport out via proton antiport reversible, encoded by WP_077023500.1.
- Phosphoenolpyruvate [cytosol] + D-Mannose [extracellular space] => D-Mannose 6-phosphate [cytosol] + Pyruvate [cytosol]. D-mannose transport via PEP:Pyr PTS, encoded by WP_077026681.1 and WP_077026682.1 and WP_077026683.1.
- Magnesium [extracellular space] => Magnesium [cytosol]. Magnesium transport in/out via permease (no H+), encoded by WP_077025050.1 or WP_077026014.1.
- ATP [cytosol] + H2O [cytosol] + Mn2+ [extracellular space] => ADP [cytosol] + H+ [cytosol] + Mn2+ [cytosol] + Phosphate [cytosol]. Manganese transport via ABC system (EC 3.6.3.35), encoded by WP_077024668.1 and WP_077028243.1 and WP_083731974.1 and WP_083732043.1.
- H+ [extracellular space] + Mn2+ [extracellular space] => H+ [cytosol] + Mn2+ [cytosol]. Manganese transport in via proton symport, encoded by WP_077027859.1 or WP_083732149.1.
- ATP [cytosol] + H2O [cytosol] + Molybdate [extracellular space] => ADP [cytosol] + H+ [cytosol] + Molybdate [cytosol] + Phosphate [cytosol]. Molybdate transport via ABC system (EC 3.6.3.29), encoded by WP_077024238.1 and WP_077024239.1 and WP_077028236.1.
- 4 H+ [cytosol] + Sodium [cytosol] + NADH [cytosol] + Ubiquinone-8 [cytosol] => NAD+ [cytosol] + Ubiquinol-8 [cytosol] + 3 H+ [periplasm] + Sodium [periplasm]. NADH: quinone oxidoreductas, NQR-type, encoded by WP_077022831.1 and WP_077022832.1 and WP_077022833.1 and WP_077022834.1 and WP_077022835.1 and WP_077022836.1.
- H+ [periplasm] + Ammonium [periplasm] => H+ [cytosol] + Ammonium [cytosol]. Ammonia ireversible transport (periplasm), encoded by WP_083732611.1.
- H+ [periplasm] + Undecaprenyl diphosphate galactose-rhamnose-mannose-abequose-acetyl [cytosol] => H+ [cytosol] + Undecaprenyl diphosphate galactose-rhamnose-mannose-abequose-acetyl [periplasm]. O-antigen unit (O5) translocase, no gene assigned.
- Undecaprenyl diphosphate galactose-rhamnose-mannose-abequose-acetyl [periplasm] => Undecaprenyl diphosphate galactose-rhamnose-mannose-abequose-acetyl [extracellular space]. O-antigen unit (O5) translocase, no gene assigned.
- 3 Sodium [extracellular space] + Phosphate [extracellular space] => 3 Sodium [cytosol] + Phosphate [cytosol]. Phosphate transport in/out via three Na+ symporter, encoded by WP_083732560.1.
- H+ [extracellular space] + Sulfate [extracellular space] => H+ [cytosol] + Sulfate [cytosol]. Sulfate transport in via proton symport, encoded by WP_077022473.1.
- H+ [extracellular space] + Thymidine [extracellular space] => H+ [cytosol] + Thymidine [cytosol]. Thymidine transport in via proton symport, encoded by WP_077027865.1.
- ATP [cytosol] + H2O [cytosol] + L-Valine [extracellular space] => ADP [cytosol] + H+ [cytosol] + Phosphate [cytosol] + L-Valine [cytosol]. L-valine transport via ABC system, no gene assigned.
- H+ [extracellular space] + L-Valine [extracellular space] <=> H+ [cytosol] + L-Valine [cytosol]. L valine reversible transport via proton symport, no gene assigned.
- ATP [cytosol] + H2O [cytosol] + D-Xylose [extracellular space] => ADP [cytosol] + H+ [cytosol] + Phosphate [cytosol] + D-Xylose [cytosol]. D-xylose transport via ABC system, encoded by WP_077027836.1 and WP_077027837.1 and WP_077027838.1.
- Zinc [cytosol] + H+ [extracellular space] + Potassium [extracellular space] => H+ [cytosol] + Potassium [cytosol] + Zinc [extracellular space]. Zinc transport out via antiport, encoded by WP_077027465.1.

Genes: WP_077025093.1, WP_077024175.1, WP_077027465.1, WP_077023661.1, WP_077027865.1, WP_083732555.1, WP_077025374.1, WP_077026783.1, WP_083732603.1, WP_077026681.1, WP_077026682.1, WP_077026683.1, WP_077024190.1, WP_077023971.1, WP_077027230.1, WP_099091841.1, WP_077027764.1, WP_077023500.1, WP_077025050.1, WP_077026014.1, WP_077024668.1, WP_077028243.1, WP_083731974.1, WP_083732043.1, WP_077027859.1, WP_083732149.1, WP_077024238.1, WP_077024239.1, WP_077028236.1, WP_077022831.1, WP_077022832.1, WP_077022833.1, WP_077022834.1, WP_077022835.1, WP_077022836.1, WP_083732611.1, WP_083732560.1, WP_077022473.1, WP_077027836.1, WP_077027837.1, WP_077027838.1